# Predicted complex CD300E-PSPH
Organism: Homo sapiens
Complex Portal accession: CPX-22258

Components:
- PSPH (Phosphoserine phosphatase, UniProt P78330)
- CD300E (CMRF35-like molecule 2, UniProt Q496F6)

hu.MAP: huMAP3_14540.1
Evidence: machine learning method evidence used in automatic assertion (ECO:0008004)